Organism: Microvirga flocculans. Proteins placed by automatic annotation (unreviewed entries).

Sub-pathway: dimethylallyl diphosphate from (2E)-4-hydroxy-3-methylbutenyl diphosphate
Step 1 of 1: 4-hydroxy-3-methylbut-2-enyl diphosphate reductase (EC 1.17.7.4). Genes: ispH (GGR34_001785, A0A7W6IF23)
  isopentenyl diphosphate + 2 oxidized [2Fe-2S]-[ferredoxin] + H2O = (2E)-4-hydroxy-3-methylbut-2-enyl diphosphate + 2 reduced [2Fe-2S]-[ferredoxin] + 2 H(+) [RHEA:24488]
  dimethylallyl diphosphate + 2 oxidized [2Fe-2S]-[ferredoxin] + H2O = (2E)-4-hydroxy-3-methylbut-2-enyl diphosphate + 2 reduced [2Fe-2S]-[ferredoxin] + 2 H(+) [RHEA:24825]

Pathway: dimethylallyl diphosphate biosynthesis (isoprenoid biosynthesis) in Microvirga flocculans.
